Pyruvate fermentation to lactate in Miniimonas arenae

Class: Fermentation. Proteins placed by automatic annotation (unreviewed entries).

Sub-pathway: (S)-lactate from pyruvate
Step 1 of 1: L-lactate dehydrogenase (EC 1.1.1.27). Genes: ldh (FH969_00375, A0A5C5BFX3)
  (S)-lactate + NAD(+) = pyruvate + NADH + H(+) [RHEA:23444]
